Proline biosynthesis in Caldisphaera lagunensis DSM 15908

Genome GCF_000317795.1 (Crenarchaeota); 1 of 4 orthologous groups present.

- ProC, Pyrroline-5-carboxylate reductase (COG0345; EC 1.5.1.2): CALAG_RS05095 (WP_015232665.1, 269 aa)
Not found in this genome: ProB (COG0263), ProA (COG0014), OCDMu (COG2423)
